Pathway: Nucleocytoplasmic transport - Scyliorhinus canicula (smaller spotted catshark)
KEGG pathway scau03013
Organism: Scyliorhinus canicula (smaller spotted catshark) (Eukaryotes > Animals > other Vertebrates > Cartilaginous fishes)
Projected from a reference pathway through KEGG orthologs, so not all of it need apply to this organism.
Class: Genetic Information Processing > Translation

## Genes
119967599: elongation factor 1-alpha 1-like [K03231]
119967667: elongation factor 1-alpha 1 isoform X1 [K03231]
119969756: elongation factor 1-alpha 2 [K03231]
119972782: elongation factor 1-alpha-like isoform X1 [K03231]
119973116: LOW QUALITY PROTEIN: elongation factor 1-alpha 1-like [K03231]
119973892: elongation factor 1-alpha, oocyte form-like [K03231]
119958255: sentrin-specific protease 2 (axin associating molecule) [K03345; EC 3.4.22.68]
nmd3 (119976055): 60S ribosomal export protein NMD3 [K07562]
119963535: LOW QUALITY PROTEIN: GTP-binding nuclear protein Ran-like [K07936]
119969109: GTP-binding nuclear protein Ran [K07936]
tprb (119964223): nucleoprotein TPR [K09291]
119953303: small ubiquitin-related modifier 3 [K12160]
sumo1 (119953859): (RefSeq) small ubiquitin-related modifier 1 isoform X1 [K12160]
119978511: small ubiquitin-related modifier 3-like [K12160]
ranbp2 (119977189): E3 SUMO-protein ligase RanBP2 [K12172; EC 2.3.2.-]
119975509: ATP-dependent RNA helicase UAP56/SUB2 [K12812; EC 5.6.2.7]
rbm8a (119963927): RNA-binding protein 8A [K12876]
magoh (119964638): protein mago nashi [K12877]
119970249: protein mago nashi [K12877]
thoc1 (119972472): THO complex subunit 1 [K12878]
thoc2 (119951967): THO complex subunit 2 [K12879]
thoc3 (119965188): THO complex subunit 3 [K12880]
alyref (119952868): THO complex subunit 4 [K12881]
ncbp1 (119970257): nuclear cap-binding protein subunit 1 [K12882]
119954219: nuclear cap-binding protein subunit 2 [K12883]
ncbp2 (119975780): nuclear cap-binding protein subunit 2 [K12883]
eif4a3 (119970259): ATP-dependent RNA helicase [K13025; EC 5.6.2.7]
pnn (119954845): pinin [K13114]
srrm1 (119967285): serine/arginine repetitive matrix protein 1 [K13171]
thoc5 (119955508): THO complex subunit 5 [K13174]
thoc7 (119973076): THO complex subunit 7 [K13176]
sec13 (119973159): protein transport protein SEC13 [K14004]
nxf1b (119958994): nuclear RNA export factor [K14284]
nxt2 (119952114): NTF2-related export protein 1/2 [K14285]
xpot (119954681): exportin-T [K14288]
xpo5 (119974718): exportin-5 [K14289]
phax (119970406): phosphorylated adapter RNA export protein [K14291]
kpnb1 (119953897): importin subunit beta-1 [K14293]
pym1 (119958162): partner of Y14 and mago [K14294]
nup50 (119954615): nuclear pore complex protein Nup50 [K14295]
nup153 (119965951): nuclear pore complex protein Nup153 [K14296]
nup98 (119977824): nuclear pore complex protein Nup98-Nup96 [K14297]
rae1 (119969372): mRNA export factor [K14298]
seh1l (119972244): nucleoporin SEH1 [K14299]
nup133 (119971799): nuclear pore complex protein Nup133 [K14300]
nup107 (119954736): nuclear pore complex protein Nup107 [K14301]
nup37 (119954884): nuclear pore complex protein Nup37 [K14302]
nup160 (119971583): nuclear pore complex protein Nup160 [K14303]
nup85 (119953184): nuclear pore complex protein Nup85 [K14304]
nup43 (119967736): nuclear pore complex protein Nup43 [K14305]
119951417: nuclear pore complex protein Nup62 [K14306]
nup58 (119977104): nucleoporin p58/p45 [K14307]
nup54 (119963111): nuclear pore complex protein Nup54 [K14308]
nup205 (119955122): nuclear pore complex protein Nup205 [K14310]
nup188 (119955400): nuclear pore complex protein Nup188 [K14311]
nup155 (119969963): nuclear pore complex protein Nup155 [K14312]
nup35 (119961837): nuclear pore complex protein Nup53 [K14313]
nup210 (119973983): nuclear pore complex protein Nup210 [K14314]
119974981: nuclear pore complex protein Nup210 [K14314]
ndc1 (119964756): nucleoporin NDC1 [K14315]
pom121 (119974685): nuclear pore complex protein Nup121 [K14316]
119953253: Ran GTPase-activating protein 1 [K14319]
rangap1b (119956349): Ran GTPase-activating protein 1 [K14319]
nup42 (119966141): nucleoporin-like protein 2 [K14321]
casc3 (119953946): protein CASC3 [K14323]
119957340: histone deacetylase complex subunit SAP18 [K14324]
sap18 (119977519): histone deacetylase complex subunit SAP18 [K14324]
rnps1 (119978202): RNA-binding protein with serine-rich domain 1 [K14325]
upf1 (119952941): regulator of nonsense transcripts 1 [K14326; EC 5.6.2.5, 5.6.2.3]
upf2 (119973570): regulator of nonsense transcripts 2 [K14327]
upf3b (119951727): regulator of nonsense transcripts 3 [K14328]
upf3a (119977725): regulator of nonsense transcripts 3 [K14328]
119964597: importin subunit alpha-6/7 [K15042]
kpna5 (119967289): importin subunit alpha-6/7 [K15042]
kpna2 (119953149): importin subunit alpha-1/8 [K15043]
119979043: importin subunit alpha-1/8 [K15043]
119956298: transportin-3 [K15436]
tnpo3 (119973488): transportin-3 [K15436]
cse1l (119969531): exportin-2 (importin alpha re-exporter) [K18423]
xpo7 (119957345): exportin-7 [K18460]
119950607: ATP-dependent RNA helicase DDX19/DBP5 [K18655; EC 5.6.2.7]
ddx19a (119979585): ATP-dependent RNA helicase DDX19/DBP5 [K18655; EC 5.6.2.7]
gle1 (119955656): nucleoporin GLE1 [K18723]
119957143: transportin-2 [K18727]
tnpo1 (119970585): transportin-1 [K18752]
ipo4 (119960453): importin-4 [K20221]
ipo5 (119977100): importin-5 [K20222]
ipo7 (119971888): importin-7 [K20223]
ipo9 (119978053): importin-9 [K20224]
119951673: transmembrane protein 33 [K20724]
tmem33 (119962958): transmembrane protein 33 [K20724]
119952010: importin subunit alpha-4/3 [K23583]
119963259: importin subunit alpha-4/3 [K23583]
kpna3 (119969249): importin subunit alpha-4/3 [K23583]
kpna4 (119975716): importin subunit alpha-4/3 [K23583]
119968942: importin subunit alpha-5 [K23940]
ahctf1 (119975595): protein ELYS [K25129]
ipo11 (119962844): importin-11 [K25201]
xpo4 (119977186): exportin-4 [K25203]
xpo6 (119978950): exportin-6 [K25204]
